GMP biosynthesis in Rhizoctonia solani AG-1 IB

Class: Purine metabolism. Proteins placed by automatic annotation (unreviewed entries).

Sub-pathway: GMP from XMP (L-Gln route)
Step 1 of 1: GMP synthase (glutamine-hydrolyzing) (EC 6.3.5.2). Genes: RSOLAG1IB_01128 (A0A0B7FC49)
  XMP + L-glutamine + ATP + H2O = GMP + L-glutamate + AMP + diphosphate + 2 H(+) [RHEA:11680]
